Organism: Sulfurimonas marina. Proteins placed by automatic annotation (unreviewed entries).

Sub-pathway: ADP-L-glycero-beta-D-manno-heptose from D-glycero-beta-D-manno-heptose 7-phosphate
Step 1 of 4: D-glycero-beta-D-manno-heptose-7-phosphate kinase (EC 2.7.1.167); D-glycero-beta-D-manno-heptose 1-phosphate adenylyltransferase (EC 2.7.7.70). Genes: rfaE1 (FJR03_03245, A0A7M1ATU5)
  D-glycero-beta-D-manno-heptose 7-phosphate + ATP = D-glycero-beta-D-manno-heptose 1,7-bisphosphate + ADP + H(+) [RHEA:27473]
  D-glycero-beta-D-manno-heptose 1-phosphate + ATP + H(+) = ADP-D-glycero-beta-D-manno-heptose + diphosphate [RHEA:27465]

Pathway: ADP-L-glycero-beta-D-manno-heptose biosynthesis (nucleotide-sugar biosynthesis) in Sulfurimonas marina.
